Glycolysis in Secundilactobacillus similis DSM 23365 = JCM 2765

Class: Carbohydrate degradation. Proteins placed by automatic annotation (unreviewed entries).

Sub-pathway: D-glyceraldehyde 3-phosphate and glycerone phosphate from D-glucose
Step 2 of 4: glucose-6-phosphate isomerase (EC 5.3.1.9). Genes: pgi (FD14_GL001780, A0A0R2ERN4)
  alpha-D-glucose 6-phosphate = beta-D-fructose 6-phosphate [RHEA:11816]

Sub-pathway: D-glyceraldehyde 3-phosphate from glycerone phosphate
Step 1 of 1: triose-phosphate isomerase (EC 5.3.1.1). Genes: tpiA (FD14_GL001504, A0A0R2F563)
  D-glyceraldehyde 3-phosphate = dihydroxyacetone phosphate [RHEA:18585]

Sub-pathway: pyruvate from D-glyceraldehyde 3-phosphate
Step 2 of 5: phosphoglycerate kinase (EC 2.7.2.3). Genes: pgk (FD14_GL001505, A0A0R2EYM9)
  (2R)-3-phosphoglycerate + ATP = (2R)-3-phospho-glyceroyl phosphate + ADP [RHEA:14801]
Step 3 of 5: phosphoglycerate mutase (2,3-diphosphoglycerate-dependent) (EC 5.4.2.11); phosphoglycerate mutase (2,3-diphosphoglycerate-independent) (EC 5.4.2.12). Genes: gpmA (FD14_GL002808, A0A0R2EHY6), gpmA (FD14_GL002036, A0A0R2ET71)
  (2R)-2-phosphoglycerate = (2R)-3-phosphoglycerate [RHEA:15901]
Step 4 of 5: phosphopyruvate hydratase (EC 4.2.1.11). Genes: eno (FD14_GL001503, A0A0R2EVH9)
  (2R)-2-phosphoglycerate = phosphoenolpyruvate + H2O [RHEA:10164]
Step 5 of 5: pyruvate kinase (EC 2.7.1.40). Genes: FD14_GL001880 (A0A0R2F252)
  pyruvate + ATP = phosphoenolpyruvate + ADP + H(+) [RHEA:18157]
